Terpenoid backbone biosynthesis in Streptococcus sp I G2
Subsystem of AGORA2 Streptococcus sp I G2, a genome-scale metabolic model of Streptococcus sp I G2, version 2.01. It holds 4 reactions and 1 gene.

- Farnesyl diphosphate + 3 Isopentenyl diphosphate => all-trans-Hexaprenyl diphosphate + 3 Diphosphate in the cytosol. Hexaprenyl-pyrophosphate-synthase (EC 2.5.1.83), no gene assigned.
- all-trans-Hexaprenyl diphosphate + Isopentenyl diphosphate => all-trans-Heptaprenyl diphosphate + Diphosphate in the cytosol. trans-hexaprenyltranstransferase (EC 2.5.1.30), no gene assigned.
- all-trans-Heptaprenyl diphosphate + Isopentenyl diphosphate => all-trans-Octaprenyl diphosphate + Diphosphate in the cytosol. all-trans-Heptaprenyltransferase (EC 2.5.1.90), no gene assigned.
- 2-C-methyl-D-erythritol 4-phosphate + CTP + proton => 4-(cytidine 5-diphospho)-2-C-methyl-D-erythritol + Diphosphate in the cytosol. 2-C-methyl-D-erythritol 4-phosphate cytidylyltransferase (EC 2.7.7.60), encoded by 1156431.4.peg.1332.